L-tryptophan degradation via kynurenine pathway in Massilia cavernae

Class: Amino-acid degradation. Proteins placed by automatic annotation (unreviewed entries).

Sub-pathway: L-kynurenine from L-tryptophan
Step 1 of 2: tryptophan 2,3-dioxygenase (EC 1.13.11.11). Genes: kynA (D3872_15290, A0A418XRI5), kynA (D3872_14345, A0A418XRX1)
  L-tryptophan + O2 = N-formyl-L-kynurenine [RHEA:24536]
